Pathway: Biotin metabolism - Saccharolobus caldissimus
KEGG pathway scas00780
Organism: Saccharolobus caldissimus (Prokaryotes > Archaea > Thermoproteota > Saccharolobus)
Genes are placed on KEGG's reference pathway by orthology. The organism may not use every step.
Only part of this genome's gene assignments is listed here.
Class: Metabolism > Metabolism of cofactors and vitamins

Reactions:
3-Ketoglutaryl-[acp] methyl ester => 3-Hydroxyglutaryl-[acp] methyl ester. 3-Ketoglutaryl-[acp] methyl ester + NADPH + H+ <=> 3-Hydroxyglutaryl-[acp] methyl ester + NADP+ (R10116, EC 1.1.1.100). Catalysed by 3-oxoacyl-[acyl-carrier protein] reductase: SACC_08610, fabG_1 (SACC_17770), fabG_2 (SACC_19880), SACC_20020, SACC_27830.
3-Ketopimeloyl-[acp] methyl ester => 3-Hydroxypimeloyl-[acp] methyl ester. 3-Ketopimeloyl-[acp] methyl ester + NADPH + H+ <=> 3-Hydroxypimeloyl-[acp] methyl ester + NADP+ (R10120, EC 1.1.1.100). Catalysed by 3-oxoacyl-[acyl-carrier protein] reductase: SACC_08610, fabG_1, fabG_2, SACC_20020, SACC_27830.
Biotin => Biotinyl-5'-AMP. ATP + Biotin <=> Diphosphate + Biotinyl-5'-AMP (R01074, EC 6.3.4.15). Catalysed by BirA family transcriptional regulator, biotin operon repressor / biotin---[acetyl-CoA-carboxylase] ligase: SACC_03190.
Biotinyl-5'-AMP => Holo-[carboxylase]. Biotinyl-5'-AMP + Apo-[carboxylase] <=> AMP + Holo-[carboxylase] (R05145, EC 6.3.4.15). Catalysed by BirA family transcriptional regulator, biotin operon repressor / biotin---[acetyl-CoA-carboxylase] ligase: SACC_03190.
